NAD(+) biosynthesis in Roseibium hamelinense

Class: Cofactor biosynthesis. Proteins placed by automatic annotation (unreviewed entries).

Sub-pathway: iminoaspartate from L-aspartate (oxidase route)
Step 1 of 1: L-aspartate oxidase (EC 1.4.3.16). Genes: JM93_02251 (A0A562T251)
  L-aspartate + O2 = iminosuccinate + H2O2 [RHEA:25876]

Sub-pathway: quinolinate from L-kynurenine
Step 2 of 3: kynureninase (EC 3.7.1.3). Genes: kynU (JM93_00083, A0A562TG53)
  L-kynurenine + H2O = anthranilate + L-alanine + H(+) [RHEA:16813]
  3-hydroxy-L-kynurenine + H2O = 3-hydroxyanthranilate + L-alanine + H(+) [RHEA:25143]

Sub-pathway: quinolinate from iminoaspartate
Step 1 of 1: quinolinate synthase (EC 2.5.1.72). Genes: nadA (JM93_02250, A0A562T1W0)
  iminosuccinate + dihydroxyacetone phosphate = quinolinate + phosphate + 2 H2O + H(+) [RHEA:25888]

Sub-pathway: nicotinate D-ribonucleotide from quinolinate
Step 1 of 1: nicotinate-nucleotide diphosphorylase (carboxylating) (EC 2.4.2.19). Genes: JM93_02252 (A0A562T2L5)
  nicotinate beta-D-ribonucleotide + CO2 + diphosphate = quinolinate + 5-phospho-alpha-D-ribose 1-diphosphate + 2 H(+) [RHEA:12733]

Sub-pathway: deamido-NAD(+) from nicotinate D-ribonucleotide
Step 1 of 1: nicotinate-nucleotide adenylyltransferase (EC 2.7.7.18). Genes: nadD (JM93_02374, A0A562T2S7)
  nicotinate beta-D-ribonucleotide + ATP + H(+) = deamido-NAD(+) + diphosphate [RHEA:22860]

Sub-pathway: NAD(+) from deamido-NAD(+) (L-Gln route)
Step 1 of 1: NAD(+) synthase (glutamine-hydrolyzing) (EC 6.3.5.1). Genes: nadE (JM93_01871, A0A562T7S0)
  deamido-NAD(+) + L-glutamine + ATP + H2O = L-glutamate + AMP + diphosphate + NAD(+) + H(+) [RHEA:24384]
